Ubiquinone biosynthesis in Candidatus Fukatsuia symbiotica 5D

Genome GCF_003122425.1 (Gammaproteobacteria); 6 of 9 orthologous groups present.

- UbiC, Chorismate lyase (COG3161; EC 4.1.3.40): CCS41_RS04965 (WP_072550204.1, 168 aa)
  chorismate = 4-hydroxybenzoate + pyruvate
- UbiA, 4-hydroxybenzoate polyprenyltransferase (COG0382; EC 2.5.1.39): CCS41_RS04970 (WP_072550205.1, 282 aa)
  an all-trans-polyprenyl diphosphate + 4-hydroxybenzoate = a 4-hydroxy-3-(all-trans-polyprenyl)benzoate + diphosphate
- UbiD, 3-polyprenyl-4-hydroxybenzoate decarboxylase catalytic subunit (COG0043; EC 4.1.1.98): CCS41_RS04585 (WP_162860097.1, 496 aa)
  a 4-hydroxy-3-(all-trans-polyprenyl)benzoate + H(+) = a 2-(all-trans-polyprenyl)phenol + CO2
- UbiX, 3-polyprenyl-4-hydroxybenzoate decarboxylase partner subunit (COG0163; EC 2.5.1.129): CCS41_RS04105 (WP_072550340.1, 191 aa)
  dimethylallyl phosphate + FMNH2 = prenylated FMNH2 + phosphate
- UbiH, 2-polyprenyl-6-methoxyphenol hydroxylase (COG0654; EC 1.14.13.240): CCS41_RS02450 (WP_072551068.1, 402 aa), CCS41_RS02455 (WP_072551069.1, 392 aa), CCS41_RS13440 (WP_072549851.1, 393 aa)
  a 2-(all-trans-polyprenyl)phenol + NADPH + O2 + H(+) = a 3-(all-trans-polyprenyl)benzene-1,2-diol + NADP(+) + H2O
- UbiG, 2-polyprenyl-6-hydroxyphenol methylase (COG2227; EC 2.1.1.222): CCS41_RS03055 (WP_072550919.1, 263 aa), CCS41_RS04940 (WP_072550199.1, 243 aa)
  a 3-(all-trans-polyprenyl)benzene-1,2-diol + S-adenosyl-L-methionine = a 2-methoxy-6-(all-trans-polyprenyl)phenol + S-adenosyl-L-homocysteine + H(+)
Not found in this genome: AarF (COG0661), COQ7 (COG2941), COQ4 (COG5031)
